Pathway: Autoimmune thyroid disease - Odocoileus virginianus (white-tailed deer)
KEGG pathway ovr05320
Organism: Odocoileus virginianus (white-tailed deer) (Eukaryotes > Animals > Mammals > Artiodactyla)
The steps and any description are KEGG's general ones. This genome's genes are matched to them by orthology.
Class: Human Diseases > Immune disease

The classification of autoimmune throid disease (AITD) includes Hashimoto's thyroiditis (HT) or chronic autoimmune thyroiditis and its variants, Graves' disease (GD) and autoimmune atrophic thyroiditis or primary myxedema. HT is characterized by the presence of goitre, thyroid autoantibodies against thyroid peroxidase (TPO) and thyroglobulin (Tg) in serum and varying degrees of thyroid dysfunction. During HT, self-reactive CD4+ T lymphocytes (Th) recruit B cells and CD8+ T cells (CTL) into the thyroid. Disease progression leads to the death of thyroid cells and hypothyroidism. Both autoantibodies and thyroid-specific cytotoxic T lymphocytes (CTLs) have been proposed to be responsible for autoimmune thyrocyte depletion. In GD, the TSH-R is the most important autoantigen. Antibodies directed against it mimic the effects of the hormone on thyroid cells, TSH, stimulating autonomous production of thyroxine and triiodothyronine and causing hyperthyroidism. The presence of TSH-R-blocking antibodies that bind the TSH receptor in a similar fashion to the antibodies in patients with Grave's disease but that block rather than activate the receptor explains some cases of atrophic hypothyroidism.

Interactions and regulation (reference wiring, genes placed by orthology):
- FASLG activates FAS.
- CD40LG activates CD40.

Genes:
- TPO (110141220): thyroid peroxidase [K00431; EC 1.11.1.8]
- 110152646: granzyme B [K01353; EC 3.4.21.79]
- CD40 (110133347): (RefSeq) tumor necrosis factor receptor superfamily member 5 isoform X5 [K03160]
- CD40LG (110126004): (RefSeq) CD40 ligand [K03161]
- TSHR (110132025): thyrotropin receptor [K04249]
- FASLG (110142995): (RefSeq) tumor necrosis factor ligand superfamily member 6 [K04389]
- FAS (110138638): (RefSeq) tumor necrosis factor receptor superfamily member 6 isoform X1 [K04390]
- TSHB (110124968): thyrotropin subunit beta [K05251]
- CD80 (110136210): (RefSeq) T-lymphocyte activation antigen CD80 [K05412]
- CD86 (110133384): (RefSeq) T-lymphocyte activation antigen CD86 isoform X2 [K05413]
- 139033697: interferon alpha-1 [K05414]
- 139033705: interferon alpha-1-like [K05414]
- IL5 (110141109): interleukin 5 [K05428]
- IL2 (110130303): interleukin 2 [K05429]
- IL4 (110134351): interleukin 4 [K05430]
- IL10 (110141874): interleukin 10 [K05443]
- CTLA4 (110135742): (RefSeq) cytotoxic T-lymphocyte protein 4 isoform X1 [K06538]
- 110134357: BOLA class I histocompatibility antigen, alpha chain BL3-7-like isoform X1 [K06751]
- 110146732: BOLA class I histocompatibility antigen, alpha chain BL3-7-like isoform X1 [K06751]
- 110143069: SLA class II histocompatibility antigen, DQ haplotype D alpha chain [K06752]
- 110152671: HLA class II histocompatibility antigen, DR alpha chain [K06752]
- PRF1 (110127267): perforin 1 [K07818]
- CGA (110128372): glycoprotein hormones alpha chain [K08522]
- TG (110148664): thyroglobulin [K10809]
